One subsystem of ecModel (Yeast-Species-GEMs, ec_Kluyveromyces_lactis_GEM), a genome-scale metabolic model of Kluyveromyces lactis: 185 reactions and 18 genes (part 1 of 2).

- D-glucose 6-phosphate => 1D-myo-inositol 1-phosphate in the cytoplasm. myo-inositol-1-phosphate synthase (EC 5.5.1.4), encoded by INO1.
- 1D-myo-inositol 1-phosphate + H2O => myo-inositol + phosphate in the cytoplasm. myo-inositol 1-phosphatase (EC 3.1.3.25), encoded by INM1.
- 1-phosphatidyl-1D-myo-inositol (1-16:0, 2-16:1) + ATP => H+ + ADP + 1-phosphatidyl-1D-myo-inositol 4-phosphate (1-16:0, 2-16:1) in the vacuolar membrane. phosphatidylinositol 4-kinase (1-16:0, 2-16:1), vacuolar membrane (EC 2.7.1.67), encoded by LSB6.
- ATP + 1-phosphatidyl-1D-myo-inositol (1-16:1, 2-16:1) => H+ + ADP + 1-phosphatidyl-1D-myo-inositol 4-phosphate (1-16:1, 2-16:1) in the vacuolar membrane. phosphatidylinositol 4-kinase (1-16:1, 2-16:1), vacuolar membrane (EC 2.7.1.67), encoded by LSB6.
- ATP + 1-phosphatidyl-1D-myo-inositol (1-18:0, 2-16:1) => H+ + ADP + 1-phosphatidyl-1D-myo-inositol 4-phosphate (1-18:0, 2-16:1) in the vacuolar membrane. phosphatidylinositol 4-kinase (1-18:0, 2-16:1), vacuolar membrane (EC 2.7.1.67), encoded by LSB6.
- ATP + 1-phosphatidyl-1D-myo-inositol (1-18:1, 2-16:1) => H+ + ADP + 1-phosphatidyl-1D-myo-inositol 4-phosphate (1-18:1, 2-16:1) in the vacuolar membrane. phosphatidylinositol 4-kinase (1-18:1, 2-16:1), vacuolar membrane (EC 2.7.1.67), encoded by LSB6.
- ATP + 1-phosphatidyl-1D-myo-inositol (1-16:0, 2-18:1) => H+ + ADP + 1-phosphatidyl-1D-myo-inositol 4-phosphate (1-16:0, 2-18:1) in the vacuolar membrane. phosphatidylinositol 4-kinase (1-16:0, 2-18:1), vacuolar membrane (EC 2.7.1.67), encoded by LSB6.
- ATP + 1-phosphatidyl-1D-myo-inositol (1-16:1, 2-18:1) => H+ + ADP + 1-phosphatidyl-1D-myo-inositol 4-phosphate (1-16:1, 2-18:1) in the vacuolar membrane. phosphatidylinositol 4-kinase (1-16:1, 2-18:1), vacuolar membrane (EC 2.7.1.67), encoded by LSB6.
- ATP + 1-phosphatidyl-1D-myo-inositol (1-18:0, 2-18:1) => H+ + ADP + 1-phosphatidyl-1D-myo-inositol 4-phosphate (1-18:0, 2-18:1) in the vacuolar membrane. phosphatidylinositol 4-kinase (1-18:0, 2-18:1), vacuolar membrane (EC 2.7.1.67), encoded by LSB6.
- ATP + 1-phosphatidyl-1D-myo-inositol (1-18:1, 2-18:1) => H+ + ADP + 1-phosphatidyl-1D-myo-inositol 4-phosphate (1-18:1, 2-18:1) in the vacuolar membrane. phosphatidylinositol 4-kinase (1-18:1, 2-18:1), vacuolar membrane (EC 2.7.1.67), encoded by LSB6.
- ATP + 1-phosphatidyl-1D-myo-inositol (1-16:0, 2-16:1) => ADP + H+ + 1-phosphatidyl-1D-myo-inositol 4-phosphate (1-16:0, 2-16:1) in the nucleus. phosphatidylinositol 4-kinase (1-16:0, 2-16:1), nucleus (EC 2.7.1.67), encoded by PIK1.
- ATP + 1-phosphatidyl-1D-myo-inositol 4-phosphate (1-16:0, 2-16:1) => ADP + H+ + 1-phosphatidyl-1D-myo-inositol 4,5-bisphosphate (1-16:0, 2-16:1) in the nucleus. PI 4-P 5-kinase (1-16:0, 2-16:1), nucleus (EC 2.7.1.68), encoded by MSS4.
- H2O [nucleus] + 1-phosphatidyl-1D-myo-inositol 4,5-bisphosphate (1-16:0, 2-16:1) [nucleus] + 3.2023e-07 prot_Q6CSI9 [cytoplasm] => 1D-myo-inositol 1,4,5-trisphosphate [nucleus] + H+ [nucleus] + diglyceride (1-16:0, 2-16:1) [nucleus]. PI 4,5-P2 phospholipase C (1-16:0, 2-16:1), nucleus (No1), encoded by PLC1.
- 1D-myo-inositol 1,4,5-trisphosphate [nucleus] + ATP [nucleus] + H+ [nucleus] + 7.8468e-07 prot_Q6CQF9 [cytoplasm] => 1D-myo-inositol 1,4,5,6-tetrakisphosphate [nucleus] + ADP [nucleus]. inositol-1,4,5-triphosphate 6-kinase, nucleus (No1), encoded by ARG82.
- 1D-myo-inositol 1,4,5,6-tetrakisphosphate [nucleus] + ATP [nucleus] + H+ [nucleus] + 7.8468e-07 prot_Q6CQF9 [cytoplasm] => ADP [nucleus] + myo-inositol 1,3,4,5,6-pentakisphosphate [nucleus]. inositol-1,4,5,6- tetrakisphosphate 3-kinase, nucleus (No1), encoded by ARG82.
- ATP [nucleus] + H+ [nucleus] + myo-inositol 1,3,4,5,6-pentakisphosphate [nucleus] + 0.00037844 prot_Q6CNG8 [cytoplasm] => ADP [nucleus] + myo-inositol hexakisphosphate [nucleus]. inositol-1,3,4,5,6-pentakisphosphate 2-kinase (No1), encoded by IPK1.
- 1D-myo-inositol 1,4,5-trisphosphate [nucleus] + ATP [nucleus] + H+ [nucleus] + 7.8468e-07 prot_Q6CQF9 [cytoplasm] => 1D-myo-inositol 1,3,4,5-tetrakisphosphate [nucleus] + ADP [nucleus]. inositol-1,4,5-trisphosphate 3-kinase, nucleus (No1), encoded by ARG82.
- 1D-myo-inositol 1,3,4,5-tetrakisphosphate [nucleus] + ATP [nucleus] + H+ [nucleus] + 7.8468e-07 prot_Q6CQF9 [cytoplasm] => ADP [nucleus] + myo-inositol 1,3,4,5,6-pentakisphosphate [nucleus]. inositol-1,3,4,5-triphosphate 6-kinase, nucleus (No1), encoded by ARG82.
- ATP + 1-phosphatidyl-1D-myo-inositol (1-16:1, 2-16:1) => ADP + H+ + 1-phosphatidyl-1D-myo-inositol 4-phosphate (1-16:1, 2-16:1) in the nucleus. phosphatidylinositol 4-kinase (1-16:1, 2-16:1), nucleus (EC 2.7.1.67), encoded by PIK1.
- ATP + 1-phosphatidyl-1D-myo-inositol 4-phosphate (1-16:1, 2-16:1) => ADP + H+ + 1-phosphatidyl-1D-myo-inositol 4,5-bisphosphate (1-16:1, 2-16:1) in the nucleus. PI 4-P 5-kinase (1-16:1, 2-16:1), nucleus (EC 2.7.1.68), encoded by MSS4.
- H2O [nucleus] + 1-phosphatidyl-1D-myo-inositol 4,5-bisphosphate (1-16:1, 2-16:1) [nucleus] + 3.2023e-07 prot_Q6CSI9 [cytoplasm] => 1D-myo-inositol 1,4,5-trisphosphate [nucleus] + H+ [nucleus] + diglyceride (1-16:1, 2-16:1) [nucleus]. PI 4,5-P2 phospholipase C (1-16:1, 2-16:1), nucleus (No1), encoded by PLC1.
- ATP + 1-phosphatidyl-1D-myo-inositol (1-18:0, 2-16:1) => ADP + H+ + 1-phosphatidyl-1D-myo-inositol 4-phosphate (1-18:0, 2-16:1) in the nucleus. phosphatidylinositol 4-kinase (1-18:0, 2-16:1), nucleus (EC 2.7.1.67), encoded by PIK1.
- ATP + 1-phosphatidyl-1D-myo-inositol 4-phosphate (1-18:0, 2-16:1) => ADP + H+ + 1-phosphatidyl-1D-myo-inositol 4,5-bisphosphate (1-18:0, 2-16:1) in the nucleus. PI 4-P 5-kinase (1-18:0, 2-16:1), nucleus (EC 2.7.1.68), encoded by MSS4.
- H2O [nucleus] + 1-phosphatidyl-1D-myo-inositol 4,5-bisphosphate (1-18:0, 2-16:1) [nucleus] + 3.2023e-07 prot_Q6CSI9 [cytoplasm] => 1D-myo-inositol 1,4,5-trisphosphate [nucleus] + H+ [nucleus] + diglyceride (1-18:0, 2-16:1) [nucleus]. PI 4,5-P2 phospholipase C (1-18:0, 2-16:1), nucleus (No1), encoded by PLC1.
- ATP + 1-phosphatidyl-1D-myo-inositol (1-18:1, 2-16:1) => ADP + H+ + 1-phosphatidyl-1D-myo-inositol 4-phosphate (1-18:1, 2-16:1) in the nucleus. phosphatidylinositol 4-kinase (1-18:1, 2-16:1), nucleus (EC 2.7.1.67), encoded by PIK1.
- ATP + 1-phosphatidyl-1D-myo-inositol 4-phosphate (1-18:1, 2-16:1) => ADP + H+ + 1-phosphatidyl-1D-myo-inositol 4,5-bisphosphate (1-18:1, 2-16:1) in the nucleus. PI 4-P 5-kinase (1-18:1, 2-16:1), nucleus (EC 2.7.1.68), encoded by MSS4.
- H2O [nucleus] + 1-phosphatidyl-1D-myo-inositol 4,5-bisphosphate (1-18:1, 2-16:1) [nucleus] + 3.2023e-07 prot_Q6CSI9 [cytoplasm] => 1D-myo-inositol 1,4,5-trisphosphate [nucleus] + H+ [nucleus] + diglyceride (1-18:1, 2-16:1) [nucleus]. PI 4,5-P2 phospholipase C (1-18:1, 2-16:1), nucleus (No1), encoded by PLC1.
- ATP + 1-phosphatidyl-1D-myo-inositol (1-16:0, 2-18:1) => ADP + H+ + 1-phosphatidyl-1D-myo-inositol 4-phosphate (1-16:0, 2-18:1) in the nucleus. phosphatidylinositol 4-kinase (1-16:0, 2-18:1), nucleus (EC 2.7.1.67), encoded by PIK1.
- ATP + 1-phosphatidyl-1D-myo-inositol 4-phosphate (1-16:0, 2-18:1) => ADP + H+ + 1-phosphatidyl-1D-myo-inositol 4,5-bisphosphate (1-16:0, 2-18:1) in the nucleus. PI 4-P 5-kinase (1-16:0, 2-18:1), nucleus (EC 2.7.1.68), encoded by MSS4.
- H2O [nucleus] + 1-phosphatidyl-1D-myo-inositol 4,5-bisphosphate (1-16:0, 2-18:1) [nucleus] + 3.2023e-07 prot_Q6CSI9 [cytoplasm] => 1D-myo-inositol 1,4,5-trisphosphate [nucleus] + H+ [nucleus] + diglyceride (1-16:0, 2-18:1) [nucleus]. PI 4,5-P2 phospholipase C (1-16:0, 2-18:1), nucleus (No1), encoded by PLC1.
- ATP + 1-phosphatidyl-1D-myo-inositol (1-16:1, 2-18:1) => ADP + H+ + 1-phosphatidyl-1D-myo-inositol 4-phosphate (1-16:1, 2-18:1) in the nucleus. phosphatidylinositol 4-kinase (1-16:1, 2-18:1), nucleus (EC 2.7.1.67), encoded by PIK1.
- ATP + 1-phosphatidyl-1D-myo-inositol 4-phosphate (1-16:1, 2-18:1) => ADP + H+ + 1-phosphatidyl-1D-myo-inositol 4,5-bisphosphate (1-16:1, 2-18:1) in the nucleus. PI 4-P 5-kinase (1-16:1, 2-18:1), nucleus (EC 2.7.1.68), encoded by MSS4.
- H2O [nucleus] + 1-phosphatidyl-1D-myo-inositol 4,5-bisphosphate (1-16:1, 2-18:1) [nucleus] + 3.2023e-07 prot_Q6CSI9 [cytoplasm] => 1D-myo-inositol 1,4,5-trisphosphate [nucleus] + H+ [nucleus] + diglyceride (1-16:1, 2-18:1) [nucleus]. PI 4,5-P2 phospholipase C (1-16:1, 2-18:1), nucleus (No1), encoded by PLC1.
- ATP + 1-phosphatidyl-1D-myo-inositol (1-18:0, 2-18:1) => ADP + H+ + 1-phosphatidyl-1D-myo-inositol 4-phosphate (1-18:0, 2-18:1) in the nucleus. phosphatidylinositol 4-kinase (1-18:0, 2-18:1), nucleus (EC 2.7.1.67), encoded by PIK1.
- ATP + 1-phosphatidyl-1D-myo-inositol 4-phosphate (1-18:0, 2-18:1) => ADP + H+ + 1-phosphatidyl-1D-myo-inositol 4,5-bisphosphate (1-18:0, 2-18:1) in the nucleus. PI 4-P 5-kinase (1-18:0, 2-18:1), nucleus (EC 2.7.1.68), encoded by MSS4.
- H2O [nucleus] + 1-phosphatidyl-1D-myo-inositol 4,5-bisphosphate (1-18:0, 2-18:1) [nucleus] + 3.2023e-07 prot_Q6CSI9 [cytoplasm] => 1D-myo-inositol 1,4,5-trisphosphate [nucleus] + H+ [nucleus] + diglyceride (1-18:0, 2-18:1) [nucleus]. PI 4,5-P2 phospholipase C (1-18:0, 2-18:1), nucleus (No1), encoded by PLC1.
- ATP + 1-phosphatidyl-1D-myo-inositol (1-18:1, 2-18:1) => ADP + H+ + 1-phosphatidyl-1D-myo-inositol 4-phosphate (1-18:1, 2-18:1) in the nucleus. phosphatidylinositol 4-kinase (1-18:1, 2-18:1), nucleus (EC 2.7.1.67), encoded by PIK1.
- ATP + 1-phosphatidyl-1D-myo-inositol 4-phosphate (1-18:1, 2-18:1) => ADP + H+ + 1-phosphatidyl-1D-myo-inositol 4,5-bisphosphate (1-18:1, 2-18:1) in the nucleus. PI 4-P 5-kinase (1-18:1, 2-18:1), nucleus (EC 2.7.1.68), encoded by MSS4.
- H2O [nucleus] + 1-phosphatidyl-1D-myo-inositol 4,5-bisphosphate (1-18:1, 2-18:1) [nucleus] + 3.2023e-07 prot_Q6CSI9 [cytoplasm] => 1D-myo-inositol 1,4,5-trisphosphate [nucleus] + H+ [nucleus] + diglyceride (1-18:1, 2-18:1) [nucleus]. PI 4,5-P2 phospholipase C (1-18:1, 2-18:1), nucleus (No1), encoded by PLC1.
- ATP + 1-phosphatidyl-1D-myo-inositol 3-phosphate (1-16:0, 2-16:1) => H+ + ADP + 1-phosphatidyl-1D-myo-inositol 3,5-bisphosphate (1-16:0, 2-16:1) in the vacuolar membrane. PI 3-P 5-kinase (1-16:0, 2-16:1), vacuolar membrane (EC 2.7.1.150), encoded by FAB1.
- ATP + 1-phosphatidyl-1D-myo-inositol 3-phosphate (1-16:1, 2-16:1) => H+ + ADP + 1-phosphatidyl-1D-myo-inositol 3,5-bisphosphate (1-16:1, 2-16:1) in the vacuolar membrane. PI 3-P 5-kinase (1-16:1, 2-16:1), vacuolar membrane (EC 2.7.1.150), encoded by FAB1.
- ATP + 1-phosphatidyl-1D-myo-inositol 3-phosphate (1-18:0, 2-16:1) => H+ + ADP + 1-phosphatidyl-1D-myo-inositol 3,5-bisphosphate (1-18:0, 2-16:1) in the vacuolar membrane. PI 3-P 5-kinase (1-18:0, 2-16:1), vacuolar membrane (EC 2.7.1.150), encoded by FAB1.
- ATP + 1-phosphatidyl-1D-myo-inositol 3-phosphate (1-18:1, 2-16:1) => H+ + ADP + 1-phosphatidyl-1D-myo-inositol 3,5-bisphosphate (1-18:1, 2-16:1) in the vacuolar membrane. PI 3-P 5-kinase (1-18:1, 2-16:1), vacuolar membrane (EC 2.7.1.150), encoded by FAB1.
- ATP + 1-phosphatidyl-1D-myo-inositol 3-phosphate (1-16:0, 2-18:1) => H+ + ADP + 1-phosphatidyl-1D-myo-inositol 3,5-bisphosphate (1-16:0, 2-18:1) in the vacuolar membrane. PI 3-P 5-kinase (1-16:0, 2-18:1), vacuolar membrane (EC 2.7.1.150), encoded by FAB1.
- ATP + 1-phosphatidyl-1D-myo-inositol 3-phosphate (1-16:1, 2-18:1) => H+ + ADP + 1-phosphatidyl-1D-myo-inositol 3,5-bisphosphate (1-16:1, 2-18:1) in the vacuolar membrane. PI 3-P 5-kinase (1-16:1, 2-18:1), vacuolar membrane (EC 2.7.1.150), encoded by FAB1.
- ATP + 1-phosphatidyl-1D-myo-inositol 3-phosphate (1-18:0, 2-18:1) => H+ + ADP + 1-phosphatidyl-1D-myo-inositol 3,5-bisphosphate (1-18:0, 2-18:1) in the vacuolar membrane. PI 3-P 5-kinase (1-18:0, 2-18:1), vacuolar membrane (EC 2.7.1.150), encoded by FAB1.
- ATP + 1-phosphatidyl-1D-myo-inositol 3-phosphate (1-18:1, 2-18:1) => H+ + ADP + 1-phosphatidyl-1D-myo-inositol 3,5-bisphosphate (1-18:1, 2-18:1) in the vacuolar membrane. PI 3-P 5-kinase (1-18:1, 2-18:1), vacuolar membrane (EC 2.7.1.150), encoded by FAB1.
- H2O + 1-phosphatidyl-1D-myo-inositol 3-phosphate (1-16:0, 2-16:1) => phosphate + 1-phosphatidyl-1D-myo-inositol (1-16:0, 2-16:1) in the endoplasmic reticulum membrane. PI 3-P phosphatase (1-16:0, 2-16:1), ER membrane (EC 3.1.3.-), encoded by SAC1.
- H2O + 1-phosphatidyl-1D-myo-inositol 3-phosphate (1-16:1, 2-16:1) => phosphate + 1-phosphatidyl-1D-myo-inositol (1-16:1, 2-16:1) in the endoplasmic reticulum membrane. PI 3-P phosphatase (1-16:1, 2-16:1), ER membrane (EC 3.1.3.-), encoded by SAC1.
- H2O + 1-phosphatidyl-1D-myo-inositol 3-phosphate (1-18:0, 2-16:1) => phosphate + 1-phosphatidyl-1D-myo-inositol (1-18:0, 2-16:1) in the endoplasmic reticulum membrane. PI 3-P phosphatase (1-18:0, 2-16:1), ER membrane (EC 3.1.3.-), encoded by SAC1.
- H2O + 1-phosphatidyl-1D-myo-inositol 3-phosphate (1-18:1, 2-16:1) => phosphate + 1-phosphatidyl-1D-myo-inositol (1-18:1, 2-16:1) in the endoplasmic reticulum membrane. PI 3-P phosphatase (1-18:1, 2-16:1), ER membrane (EC 3.1.3.-), encoded by SAC1.
- H2O + 1-phosphatidyl-1D-myo-inositol 3-phosphate (1-16:0, 2-18:1) => phosphate + 1-phosphatidyl-1D-myo-inositol (1-16:0, 2-18:1) in the endoplasmic reticulum membrane. PI 3-P phosphatase (1-16:0, 2-18:1), ER membrane (EC 3.1.3.-), encoded by SAC1.
- H2O + 1-phosphatidyl-1D-myo-inositol 3-phosphate (1-16:1, 2-18:1) => phosphate + 1-phosphatidyl-1D-myo-inositol (1-16:1, 2-18:1) in the endoplasmic reticulum membrane. PI 3-P phosphatase (1-16:1, 2-18:1), ER membrane (EC 3.1.3.-), encoded by SAC1.
- H2O + 1-phosphatidyl-1D-myo-inositol 3-phosphate (1-18:0, 2-18:1) => phosphate + 1-phosphatidyl-1D-myo-inositol (1-18:0, 2-18:1) in the endoplasmic reticulum membrane. PI 3-P phosphatase (1-18:0, 2-18:1), ER membrane (EC 3.1.3.-), encoded by SAC1.
- H2O + 1-phosphatidyl-1D-myo-inositol 3-phosphate (1-18:1, 2-18:1) => phosphate + 1-phosphatidyl-1D-myo-inositol (1-18:1, 2-18:1) in the endoplasmic reticulum membrane. PI 3-P phosphatase (1-18:1, 2-18:1), ER membrane (EC 3.1.3.-), encoded by SAC1.
- H2O + 1-phosphatidyl-1D-myo-inositol 3-phosphate (1-16:0, 2-16:1) => phosphate + 1-phosphatidyl-1D-myo-inositol (1-16:0, 2-16:1) in the Golgi membrane. PI 3-P phosphatase (1-16:0, 2-16:1), Golgi membrane (EC 3.1.3.-), encoded by SAC1.
- 1-phosphatidyl-1D-myo-inositol (1-16:0, 2-16:1) + ATP => H+ + ADP + 1-phosphatidyl-1D-myo-inositol 4-phosphate (1-16:0, 2-16:1) in the Golgi membrane. phosphatidylinositol 4-kinase (1-16:0, 2-16:1), Golgi membrane (EC 2.7.1.67), encoded by FRQ1 and PIK1.
- H2O + 1-phosphatidyl-1D-myo-inositol 4-phosphate (1-16:0, 2-16:1) => phosphate + 1-phosphatidyl-1D-myo-inositol (1-16:0, 2-16:1) in the Golgi membrane. PI 4-P phosphatase (1-16:0, 2-16:1), Golgi membrane (EC 3.1.3.-), encoded by SAC1.
- H2O + 1-phosphatidyl-1D-myo-inositol 3-phosphate (1-16:1, 2-16:1) => phosphate + 1-phosphatidyl-1D-myo-inositol (1-16:1, 2-16:1) in the Golgi membrane. PI 3-P phosphatase (1-16:1, 2-16:1), Golgi membrane (EC 3.1.3.-), encoded by SAC1.
- ATP + 1-phosphatidyl-1D-myo-inositol (1-16:1, 2-16:1) => H+ + ADP + 1-phosphatidyl-1D-myo-inositol 4-phosphate (1-16:1, 2-16:1) in the Golgi membrane. phosphatidylinositol 4-kinase (1-16:1, 2-16:1), Golgi membrane (EC 2.7.1.67), encoded by FRQ1 and PIK1.
- H2O + 1-phosphatidyl-1D-myo-inositol 4-phosphate (1-16:1, 2-16:1) => phosphate + 1-phosphatidyl-1D-myo-inositol (1-16:1, 2-16:1) in the Golgi membrane. PI 4-P phosphatase (1-16:1, 2-16:1), Golgi membrane (EC 3.1.3.-), encoded by SAC1.
- H2O + 1-phosphatidyl-1D-myo-inositol 3-phosphate (1-18:0, 2-16:1) => phosphate + 1-phosphatidyl-1D-myo-inositol (1-18:0, 2-16:1) in the Golgi membrane. PI 3-P phosphatase (1-18:0, 2-16:1), Golgi membrane (EC 3.1.3.-), encoded by SAC1.
- ATP + 1-phosphatidyl-1D-myo-inositol (1-18:0, 2-16:1) => H+ + ADP + 1-phosphatidyl-1D-myo-inositol 4-phosphate (1-18:0, 2-16:1) in the Golgi membrane. phosphatidylinositol 4-kinase (1-18:0, 2-16:1), Golgi membrane (EC 2.7.1.67), encoded by FRQ1 and PIK1.
- H2O + 1-phosphatidyl-1D-myo-inositol 4-phosphate (1-18:0, 2-16:1) => phosphate + 1-phosphatidyl-1D-myo-inositol (1-18:0, 2-16:1) in the Golgi membrane. PI 4-P phosphatase (1-18:0, 2-16:1), Golgi membrane (EC 3.1.3.-), encoded by SAC1.
- H2O + 1-phosphatidyl-1D-myo-inositol 3-phosphate (1-18:1, 2-16:1) => phosphate + 1-phosphatidyl-1D-myo-inositol (1-18:1, 2-16:1) in the Golgi membrane. PI 3-P phosphatase (1-18:1, 2-16:1), Golgi membrane (EC 3.1.3.-), encoded by SAC1.
- ATP + 1-phosphatidyl-1D-myo-inositol (1-18:1, 2-16:1) => H+ + ADP + 1-phosphatidyl-1D-myo-inositol 4-phosphate (1-18:1, 2-16:1) in the Golgi membrane. phosphatidylinositol 4-kinase (1-18:1, 2-16:1), Golgi membrane (EC 2.7.1.67), encoded by FRQ1 and PIK1.
- H2O + 1-phosphatidyl-1D-myo-inositol 4-phosphate (1-18:1, 2-16:1) => phosphate + 1-phosphatidyl-1D-myo-inositol (1-18:1, 2-16:1) in the Golgi membrane. PI 4-P phosphatase (1-18:1, 2-16:1), Golgi membrane (EC 3.1.3.-), encoded by SAC1.
- H2O + 1-phosphatidyl-1D-myo-inositol 3-phosphate (1-16:0, 2-18:1) => phosphate + 1-phosphatidyl-1D-myo-inositol (1-16:0, 2-18:1) in the Golgi membrane. PI 3-P phosphatase (1-16:0, 2-18:1), Golgi membrane (EC 3.1.3.-), encoded by SAC1.
- ATP + 1-phosphatidyl-1D-myo-inositol (1-16:0, 2-18:1) => H+ + ADP + 1-phosphatidyl-1D-myo-inositol 4-phosphate (1-16:0, 2-18:1) in the Golgi membrane. phosphatidylinositol 4-kinase (1-16:0, 2-18:1), Golgi membrane (EC 2.7.1.67), encoded by FRQ1 and PIK1.
- H2O + 1-phosphatidyl-1D-myo-inositol 4-phosphate (1-16:0, 2-18:1) => phosphate + 1-phosphatidyl-1D-myo-inositol (1-16:0, 2-18:1) in the Golgi membrane. PI 4-P phosphatase (1-16:0, 2-18:1), Golgi membrane (EC 3.1.3.-), encoded by SAC1.
- H2O + 1-phosphatidyl-1D-myo-inositol 3-phosphate (1-16:1, 2-18:1) => phosphate + 1-phosphatidyl-1D-myo-inositol (1-16:1, 2-18:1) in the Golgi membrane. PI 3-P phosphatase (1-16:1, 2-18:1), Golgi membrane (EC 3.1.3.-), encoded by SAC1.
- ATP + 1-phosphatidyl-1D-myo-inositol (1-16:1, 2-18:1) => H+ + ADP + 1-phosphatidyl-1D-myo-inositol 4-phosphate (1-16:1, 2-18:1) in the Golgi membrane. phosphatidylinositol 4-kinase (1-16:1, 2-18:1), Golgi membrane (EC 2.7.1.67), encoded by FRQ1 and PIK1.
- H2O + 1-phosphatidyl-1D-myo-inositol 4-phosphate (1-16:1, 2-18:1) => phosphate + 1-phosphatidyl-1D-myo-inositol (1-16:1, 2-18:1) in the Golgi membrane. PI 4-P phosphatase (1-16:1, 2-18:1), Golgi membrane (EC 3.1.3.-), encoded by SAC1.
- H2O + 1-phosphatidyl-1D-myo-inositol 3-phosphate (1-18:0, 2-18:1) => phosphate + 1-phosphatidyl-1D-myo-inositol (1-18:0, 2-18:1) in the Golgi membrane. PI 3-P phosphatase (1-18:0, 2-18:1), Golgi membrane (EC 3.1.3.-), encoded by SAC1.
- ATP + 1-phosphatidyl-1D-myo-inositol (1-18:0, 2-18:1) => H+ + ADP + 1-phosphatidyl-1D-myo-inositol 4-phosphate (1-18:0, 2-18:1) in the Golgi membrane. phosphatidylinositol 4-kinase (1-18:0, 2-18:1), Golgi membrane (EC 2.7.1.67), encoded by FRQ1 and PIK1.
- H2O + 1-phosphatidyl-1D-myo-inositol 4-phosphate (1-18:0, 2-18:1) => phosphate + 1-phosphatidyl-1D-myo-inositol (1-18:0, 2-18:1) in the Golgi membrane. PI 4-P phosphatase (1-18:0, 2-18:1), Golgi membrane (EC 3.1.3.-), encoded by SAC1.
- H2O + 1-phosphatidyl-1D-myo-inositol 3-phosphate (1-18:1, 2-18:1) => phosphate + 1-phosphatidyl-1D-myo-inositol (1-18:1, 2-18:1) in the Golgi membrane. PI 3-P phosphatase (1-18:1, 2-18:1), Golgi membrane (EC 3.1.3.-), encoded by SAC1.
- ATP + 1-phosphatidyl-1D-myo-inositol (1-18:1, 2-18:1) => H+ + ADP + 1-phosphatidyl-1D-myo-inositol 4-phosphate (1-18:1, 2-18:1) in the Golgi membrane. phosphatidylinositol 4-kinase (1-18:1, 2-18:1), Golgi membrane (EC 2.7.1.67), encoded by FRQ1 and PIK1.
- H2O + 1-phosphatidyl-1D-myo-inositol 4-phosphate (1-18:1, 2-18:1) => phosphate + 1-phosphatidyl-1D-myo-inositol (1-18:1, 2-18:1) in the Golgi membrane. PI 4-P phosphatase (1-18:1, 2-18:1), Golgi membrane (EC 3.1.3.-), encoded by SAC1.
- H2O + 1-phosphatidyl-1D-myo-inositol 4-phosphate (1-16:0, 2-16:1) => phosphate + 1-phosphatidyl-1D-myo-inositol (1-16:0, 2-16:1) in the endoplasmic reticulum membrane. PI 4-P phosphatase (1-16:0, 2-16:1), ER membrane (EC 3.1.3.-), encoded by SAC1.
- H2O + 1-phosphatidyl-1D-myo-inositol 4-phosphate (1-16:1, 2-16:1) => phosphate + 1-phosphatidyl-1D-myo-inositol (1-16:1, 2-16:1) in the endoplasmic reticulum membrane. PI 4-P phosphatase (1-16:1, 2-16:1), ER membrane (EC 3.1.3.-), encoded by SAC1.
- H2O + 1-phosphatidyl-1D-myo-inositol 4-phosphate (1-18:0, 2-16:1) => phosphate + 1-phosphatidyl-1D-myo-inositol (1-18:0, 2-16:1) in the endoplasmic reticulum membrane. PI 4-P phosphatase (1-18:0, 2-16:1), ER membrane (EC 3.1.3.-), encoded by SAC1.
- H2O + 1-phosphatidyl-1D-myo-inositol 4-phosphate (1-18:1, 2-16:1) => phosphate + 1-phosphatidyl-1D-myo-inositol (1-18:1, 2-16:1) in the endoplasmic reticulum membrane. PI 4-P phosphatase (1-18:1, 2-16:1), ER membrane (EC 3.1.3.-), encoded by SAC1.
- H2O + 1-phosphatidyl-1D-myo-inositol 4-phosphate (1-16:0, 2-18:1) => phosphate + 1-phosphatidyl-1D-myo-inositol (1-16:0, 2-18:1) in the endoplasmic reticulum membrane. PI 4-P phosphatase (1-16:0, 2-18:1), ER membrane (EC 3.1.3.-), encoded by SAC1.
- H2O + 1-phosphatidyl-1D-myo-inositol 4-phosphate (1-16:1, 2-18:1) => phosphate + 1-phosphatidyl-1D-myo-inositol (1-16:1, 2-18:1) in the endoplasmic reticulum membrane. PI 4-P phosphatase (1-16:1, 2-18:1), ER membrane (EC 3.1.3.-), encoded by SAC1.
- H2O + 1-phosphatidyl-1D-myo-inositol 4-phosphate (1-18:0, 2-18:1) => phosphate + 1-phosphatidyl-1D-myo-inositol (1-18:0, 2-18:1) in the endoplasmic reticulum membrane. PI 4-P phosphatase (1-18:0, 2-18:1), ER membrane (EC 3.1.3.-), encoded by SAC1.
- H2O + 1-phosphatidyl-1D-myo-inositol 4-phosphate (1-18:1, 2-18:1) => phosphate + 1-phosphatidyl-1D-myo-inositol (1-18:1, 2-18:1) in the endoplasmic reticulum membrane. PI 4-P phosphatase (1-18:1, 2-18:1), ER membrane (EC 3.1.3.-), encoded by SAC1.
- H2O + 1-phosphatidyl-1D-myo-inositol 3,5-bisphosphate (1-16:0, 2-16:1) => 1-phosphatidyl-1D-myo-inositol 3-phosphate (1-16:0, 2-16:1) + phosphate in the cell envelope. PI 3,5-P2 phosphatase (1-16:0, 2-16:1), cell envelope (EC 3.1.3.-, 3.1.3.36), encoded by KLLA0_F23551g or INP53.
- H2O + 1-phosphatidyl-1D-myo-inositol 3-phosphate (1-16:0, 2-16:1) => 1-phosphatidyl-1D-myo-inositol (1-16:0, 2-16:1) + phosphate in the cell envelope. PI 3-P phosphatase (1-16:0, 2-16:1), cell envelope (EC 3.1.3.-, 3.1.3.36), encoded by KLLA0_F23551g or INP53.
- ATP + 1-phosphatidyl-1D-myo-inositol (1-16:0, 2-16:1) => H+ + ADP + 1-phosphatidyl-1D-myo-inositol 4-phosphate (1-16:0, 2-16:1) in the cell envelope. phosphatidylinositol 4-kinase (1-16:0, 2-16:1), cell envelope (EC 2.7.1.67), encoded by LSB6 or STT4.
- ATP + 1-phosphatidyl-1D-myo-inositol 4-phosphate (1-16:0, 2-16:1) => H+ + ADP + 1-phosphatidyl-1D-myo-inositol 4,5-bisphosphate (1-16:0, 2-16:1) in the cell envelope. PI 4-P 5-kinase (1-16:0, 2-16:1), cell envelope (EC 2.7.1.68), encoded by MSS4.
- 1-phosphatidyl-1D-myo-inositol 4,5-bisphosphate (1-16:0, 2-16:1) + H2O => 1-phosphatidyl-1D-myo-inositol 4-phosphate (1-16:0, 2-16:1) + phosphate in the cell envelope. PI 4,5-P2 phosphatase (1-16:0, 2-16:1), cell envelope (EC 3.1.3.-, 3.1.3.36), encoded by INP51 or KLLA0_F23551g or INP53.
- 1-phosphatidyl-1D-myo-inositol 4-phosphate (1-16:0, 2-16:1) + H2O => 1-phosphatidyl-1D-myo-inositol (1-16:0, 2-16:1) + phosphate in the cell envelope. PI 4-P phosphatase (1-16:0, 2-16:1), cell envelope (EC 3.1.3.-, 3.1.3.36), encoded by KLLA0_F23551g or INP53.
- H2O + 1-phosphatidyl-1D-myo-inositol 3,5-bisphosphate (1-16:1, 2-16:1) => phosphate + 1-phosphatidyl-1D-myo-inositol 3-phosphate (1-16:1, 2-16:1) in the cell envelope. PI 3,5-P2 phosphatase (1-16:1, 2-16:1), cell envelope (EC 3.1.3.-, 3.1.3.36), encoded by KLLA0_F23551g or INP53.
- H2O + 1-phosphatidyl-1D-myo-inositol 3-phosphate (1-16:1, 2-16:1) => 1-phosphatidyl-1D-myo-inositol (1-16:1, 2-16:1) + phosphate in the cell envelope. PI 3-P phosphatase (1-16:1, 2-16:1), cell envelope (EC 3.1.3.-, 3.1.3.36), encoded by KLLA0_F23551g or INP53.
- ATP + 1-phosphatidyl-1D-myo-inositol (1-16:1, 2-16:1) => H+ + ADP + 1-phosphatidyl-1D-myo-inositol 4-phosphate (1-16:1, 2-16:1) in the cell envelope. phosphatidylinositol 4-kinase (1-16:1, 2-16:1), cell envelope (EC 2.7.1.67), encoded by LSB6 or STT4.
- ATP + 1-phosphatidyl-1D-myo-inositol 4-phosphate (1-16:1, 2-16:1) => H+ + ADP + 1-phosphatidyl-1D-myo-inositol 4,5-bisphosphate (1-16:1, 2-16:1) in the cell envelope. PI 4-P 5-kinase (1-16:1, 2-16:1), cell envelope (EC 2.7.1.68), encoded by MSS4.

Subsystem: Inositol phosphate metabolism